S-adenosyl-L-methionine biosynthesis in Paenibacillus albus

Class: Amino-acid biosynthesis. Proteins placed by automatic annotation (unreviewed entries).

Sub-pathway: S-adenosyl-L-methionine from L-methionine
Step 1 of 1: methionine adenosyltransferase (EC 2.5.1.6). Genes: metK (EJC50_01780, A0A3Q8X2A6)
  L-methionine + ATP + H2O = S-adenosyl-L-methionine + phosphate + diphosphate [RHEA:21080]
